# Phosphotransferase system (PTS) - Streptomyces cadmiisoli
KEGG pathway scad02060
Organism: Streptomyces cadmiisoli (Prokaryotes > Bacteria > Actinomycetota > Streptomyces)
Derived from the reference map by orthology, which does not show that the pathway is active here.
Class: Environmental Information Processing > Membrane transport

The phosphoenolpyruvate (PEP)-dependent phosphotransferase system (PTS) is a major mechanism used by bacteria for uptake of carbohydrates, particularly hexoses, hexitols, and disaccharides, where the source of energy is from PEP. The PTS consists of two general components, enzyme I (EI) and histidine phosphocarrier protein (HPr), and of membrane-bound sugar specific permeases (enzymes II). Each enzyme II (EII) complex consists of one or two hydrophobic integral membrane domains (domains C and D) and two hydrophilic domains (domains A and B). EII complexes may exist as distinct proteins or as a single multidomain protein. The PTS catalyzes the uptake of carbohydrates and their conversion into their respective phosphoesters during transport. There are four successive phosphoryl transfers in the PTS. Initial autophosphorylation of EI, using PEP as a substrate, is followed by transfer of the phosphoryl group from EI to HPr. EIIA catalyzes the self-phosphoryl transfer from HPr after which the phosphoryl group is transferred to histidine or cysteine residues of EIIB. The sugar is transported through the membrane-bound EIIC and is phosphorylated by the appropriate sugar-specific EIIB.

Interactions and regulation (reference wiring, genes placed by orthology)
  ptsP activates DN051_11300 [ptsH] by phosphorylation.
  DN051_11300 [ptsH] activates DN051_31815 [crr], DN051_24135 [nagE]/DN051_24140 [nagE], DN051_04065 [scrA] and the complex of DN051_36570 [ulaA] + DN051_36565 [ulaC] by phosphorylation.
  DN051_31815 [crr] is linked to D-Glucose 6-phosphate (relation type not given).
  DN051_24135 [nagE]/DN051_24140 [nagE] is linked to N-Acetyl-D-glucosamine 6-phosphate (relation type not given).
  DN051_31815 [crr] is linked to Maltose 6'-phosphate/D-Glucose 6-phosphate (relation type not given).
  DN051_04065 [scrA] is linked to Sucrose 6-phosphate (relation type not given).
  DN051_31815 [crr] is linked to Arbutin 6-phosphate/Salicin 6-phosphate/6-Phospho-beta-D-glucosyl-(1,4)-D-glucose (relation type not given).
  DN051_31815 [crr] is linked to N-Acetylmuramic acid 6-phosphate (relation type not given).
  DN051_31815 [crr] is linked to alpha,alpha'-Trehalose 6-phosphate (relation type not given).
  The complex of DN051_36570 [ulaA] + DN051_36565 [ulaC] is linked to L-Ascorbate 6-phosphate (relation type not given).
  DN051_11300 [ptsH] activates DN051_22590 [fruA] by phosphorylation.
  D-Glucose is linked to DN051_31815 [crr] (relation type not given).
  pfkB is linked to beta-D-Fructose 1,6-bisphosphate (relation type not given).
  N-Acetyl-D-glucosamine is linked to DN051_24135 [nagE]/DN051_24140 [nagE] (relation type not given).
  Maltose/D-Glucose is linked to DN051_31815 [crr] (relation type not given).
  Sucrose is linked to DN051_04065 [scrA] (relation type not given).
  Arbutin/Salicin/Cellobiose is linked to DN051_31815 [crr] (relation type not given).
  alpha,alpha-Trehalose is linked to DN051_31815 [crr] (relation type not given).
  N-Acetylmuramate is linked to DN051_31815 [crr] (relation type not given).
  Ascorbate is linked to the complex of DN051_36570 [ulaA] + DN051_36565 [ulaC] (relation type not given).

Genes
  ptsP (DN051_31810): phosphoenolpyruvate--protein phosphotransferase [K08483; EC 2.7.3.9]
  DN051_11300: HPr family phosphocarrier protein [K02784]
  DN051_31815: PTS glucose transporter subunit IIA [K02777; EC 2.7.1.-]
  DN051_24135: PTS lactose transporter subunit IIC [K02804; EC 2.7.1.193]
  DN051_24140: PTS lactose transporter subunit IIC [K02804; EC 2.7.1.193]
  DN051_04065: PTS alpha-glucoside transporter subunit IIA [K02810; EC 2.7.1.211]
  DN051_36565: PTS sugar transporter [K02821; EC 2.7.1.194]
  DN051_36570: PTS ascorbate transporter subunit IIC [K03475]
  DN051_22590: PTS lactose transporter subunit IIC [K02770; EC 2.7.1.202]
  pfkB (DN051_22585): 1-phosphofructokinase [K00882; EC 2.7.1.56]
